S-adenosylmethioninamine biosynthesis in Prunus persica

Class: Amine and polyamine biosynthesis. Proteins placed by automatic annotation (unreviewed entries).

Sub-pathway: S-adenosylmethioninamine from S-adenosyl-L-methionine
Step 1 of 1: adenosylmethionine decarboxylase (EC 4.1.1.50). Genes: PRUPE_3G243900 (M5X5E8), PRUPE_1G147600 (M5XPD2), PRUPE_1G299500 (M5Y4Q5), pPpSAMDC (Q50LD0), samdc (Q6KC47)
  S-adenosyl-L-methionine + H(+) = S-adenosyl 3-(methylsulfanyl)propylamine + CO2 [RHEA:15981]
